Phenylalanine, tyrosine and tryptophan biosynthesis - Aquirufa nivalisilvae
KEGG pathway psez00400
Organism: Aquirufa nivalisilvae (Prokaryotes > Bacteria > Bacteroidota > Aquirufa)
Genes are placed on KEGG's reference pathway by orthology. The organism may not use every step.
Class: Metabolism > Amino acid metabolism

Tryptophan biosynthesis, chorismate => tryptophan (module M00023, complete in this genome)
Step 1: Chorismate => Anthranilate. Chorismate + Ammonia <=> Anthranilate + Pyruvate + H2O (R00985, EC 4.1.3.27). Catalysed by anthranilate synthase component I: trpE (HME7025_00359); anthranilate synthase component II: pabA (HME7025_00360). Alternatively: Chorismate + L-Glutamine <=> Anthranilate + Pyruvate + L-Glutamate (R00986, EC 4.1.3.27). Catalysed by anthranilate synthase component I: trpE; anthranilate synthase component II: pabA.
Step 2: Anthranilate <=> N-(5-Phospho-D-ribosyl)anthranilate. N-(5-Phospho-D-ribosyl)anthranilate + Diphosphate <=> Anthranilate + 5-Phospho-alpha-D-ribose 1-diphosphate (R01073, EC 2.4.2.18). Catalysed by anthranilate phosphoribosyltransferase: trpD (HME7025_00361).
Step 3: N-(5-Phospho-D-ribosyl)anthranilate <=> 1-(2-Carboxyphenylamino)-1-deoxy-D-ribulose 5-phosphate (R03509, EC 5.3.1.24). Catalysed by phosphoribosylanthranilate isomerase: trpF (HME7025_00363).
Step 4: 1-(2-Carboxyphenylamino)-1-deoxy-D-ribulose 5-phosphate <=> Indoleglycerol phosphate. 1-(2-Carboxyphenylamino)-1-deoxy-D-ribulose 5-phosphate <=> Indoleglycerol phosphate + CO2 + H2O (R03508, EC 4.1.1.48). Catalysed by indole-3-glycerol phosphate synthase: trpC (HME7025_00362).
Step 5: Indoleglycerol phosphate <=> L-Tryptophan. L-Serine + Indoleglycerol phosphate <=> L-Tryptophan + D-Glyceraldehyde 3-phosphate + H2O (R02722, EC 4.2.1.20). Catalysed by tryptophan synthase alpha chain: trpA (HME7025_00365); tryptophan synthase beta chain: trpB (HME7025_00364).

Shikimate pathway, phosphoenolpyruvate + erythrose-4P => chorismate (module M00022, partly present)
Step 1: Phosphoenolpyruvate + D-Erythrose 4-phosphate => 2-Dehydro-3-deoxy-D-arabino-heptonate 7-phosphate. Reaction R01826. No gene is listed for this step.
Step 2: 2-Dehydro-3-deoxy-D-arabino-heptonate 7-phosphate => 3-Dehydroquinate. 2-Dehydro-3-deoxy-D-arabino-heptonate 7-phosphate <=> 3-Dehydroquinate + Orthophosphate (R03083, EC 4.2.3.4). Catalysed by 3-dehydroquinate synthase: aroB (HME7025_00865), HME7025_00966.
Step 3: 3-Dehydroquinate <=> 3-Dehydroshikimate. 3-Dehydroquinate <=> 3-Dehydroshikimate + H2O (R03084, EC 4.2.1.10). Catalysed by 3-dehydroquinate dehydratase II: aroQ (HME7025_00935).
Step 4: 3-Dehydroshikimate <=> Shikimate. Reaction R02413. No gene is listed for this step.
Step 5: Shikimate => Shikimate 3-phosphate. ATP + Shikimate <=> ADP + Shikimate 3-phosphate (R02412, EC 2.7.1.71). Catalysed by shikimate kinase: aroK (HME7025_00923).
Step 6: Shikimate 3-phosphate <=> 5-O-(1-Carboxyvinyl)-3-phosphoshikimate. Phosphoenolpyruvate + Shikimate 3-phosphate <=> Orthophosphate + 5-O-(1-Carboxyvinyl)-3-phosphoshikimate (R03460, EC 2.5.1.19). Catalysed by 3-phosphoshikimate 1-carboxyvinyltransferase: aroA (HME7025_00483).
Step 7: 5-O-(1-Carboxyvinyl)-3-phosphoshikimate => Chorismate. 5-O-(1-Carboxyvinyl)-3-phosphoshikimate <=> Chorismate + Orthophosphate (R01714, EC 4.2.3.5). Catalysed by chorismate synthase: aroC (HME7025_00428).

Phenylalanine biosynthesis, chorismate => phenylpyruvate => phenylalanine (module M00024, partly present)
Step 1: Chorismate <=> Prephenate (R01715, EC 5.4.99.5). Catalysed by chorismate mutase: HME7025_00859; chorismate mutase / prephenate dehydratase: pheA (HME7025_01413).
Step 2: Prephenate => Phenylpyruvate. Prephenate <=> Phenylpyruvate + H2O + CO2 (R01373, EC 4.2.1.51). Catalysed by chorismate mutase / prephenate dehydratase: pheA.
Step 3: Phenylpyruvate <=> L-Phenylalanine. L-Phenylalanine + 2-Oxoglutarate <=> Phenylpyruvate + L-Glutamate (R00694, EC 2.6.1.1, 2.6.1.9). Catalysed by aspartate aminotransferase: aspB (HME7025_00474); histidinol-phosphate aminotransferase: hisC (HME7025_01359), HME7025_02600.

Tyrosine biosynthesis, chorismate => HPP => tyrosine (module M00025, partly present)
Step 1: Chorismate <=> Prephenate. Reaction R01715 (HME7025_00859, pheA), as in step 1 of module M00024.
Step 2: Prephenate <=> 3-(4-Hydroxyphenyl)pyruvate. Prephenate + NAD+ <=> 3-(4-Hydroxyphenyl)pyruvate + CO2 + NADH + H+ (R01728, EC 1.3.1.12). Catalysed by prephenate dehydrogenase: HME7025_00557.
Step 3: 3-(4-Hydroxyphenyl)pyruvate <=> L-Tyrosine. L-Tyrosine + 2-Oxoglutarate <=> 3-(4-Hydroxyphenyl)pyruvate + L-Glutamate (R00734, EC 2.6.1.1, 2.6.1.9). Catalysed by aspartate aminotransferase: aspB; histidinol-phosphate aminotransferase: hisC, HME7025_02600.

Further reactions
L-Arogenate => L-Phenylalanine. L-Arogenate <=> L-Phenylalanine + H2O + CO2 (R00691, EC 4.2.1.51). Catalysed by chorismate mutase / prephenate dehydratase: pheA.
Indoleglycerol phosphate <=> Indole. Indoleglycerol phosphate <=> Indole + D-Glyceraldehyde 3-phosphate (R02340, EC 4.2.1.20). Catalysed by tryptophan synthase alpha chain: trpA; tryptophan synthase beta chain: trpB.
Indole => L-Tryptophan. L-Serine + Indole <=> L-Tryptophan + H2O (R00674, EC 4.2.1.20). Catalysed by tryptophan synthase alpha chain: trpA; tryptophan synthase beta chain: trpB.

Modules complete in this genome
Tryptophan biosynthesis, chorismate => tryptophan (M00023)
